Lysine metabolism in Herbaspirillum rhizosphaerae UMS 37
Subsystem of EMBL GEMs Herbaspirillum rhizosphaerae UMS 37, a genome-scale metabolic model of Herbaspirillum rhizosphaerae UMS 37. It holds 11 reactions and 4 genes.
The model file names no subsystems; reactions are grouped by the subsystem or pathway that their identifiers have in BiGG, VMH, KEGG or MetaCyc, so a group may be only a fragment of its pathway.

1. 2 aminoadipate transaminase, EC 2.6.1.39
   L-Glutamate + 2 Oxoadipate <=> 2-Oxoglutarate + L 2 Aminoadipate  (cytosol)

2. D Lysine2 oxoglutarate aminotransferase
   2-Oxoglutarate + D-Lysine <=> D-Glutamate + 6-Amino-2-oxohexanoate  (cytosol)

3. PPD2CSPp spontaneous cyclization reaction
   6-Amino-2-oxohexanoate <=> H2O + Delta1-Piperideine-2-carboxylate  (cytosol)

4. L PipecolateNADP 2 oxidoreductase, EC 1.5.1.21
   H+ + NADPH + Delta1-Piperideine-2-carboxylate => NADP+ + L-Pipecolate  (cytosol)

5. L Pipecolateoxygen 1 6 oxidoreductase, EC 1.5.3.7
   O2 + L-Pipecolate => H+ + Hydrogen peroxide + 2,3,4,5-Tetrahydropyridine-2-carboxylate  (cytosol)
   Genes: WP_050476120.1

6. AAPSAS, EC 1.2.1.31, 1.4.1.18
   H+ + H2O + 2,3,4,5-Tetrahydropyridine-2-carboxylate <=> L 2 Aminoadipate 6 semialdehyde  (cytosol)

7. L-aminoadipate-semialdehyde dehydrogenase (NADH), EC 1.2.1.31
   H2O + NAD+ + L 2 Aminoadipate 6 semialdehyde => 2 H+ + NADH + L 2 Aminoadipate  (cytosol)
   Genes: WP_050478670.1

8. Lysine racemase, EC 5.1.1.9
   L-Lysine <=> D-Lysine  (cytosol)

9. 2 Oxoadipatelipoamde 2 oxidoreductase decarboxylating and acceptor succinylating, EC 1.2.4.2
   H+ + 2 Oxoadipate + Lipoamide => CO2 + S-Glutaryldihydrolipoamide  (cytosol)
   Genes: WP_050477242.1

10. Glutaryl CoAdihydrolipoamide S succinyltransferase, EC 2.3.1.61
   CoA + S-Glutaryldihydrolipoamide => Dihydrolipoamide + Glutaryl-CoA  (cytosol)
   Genes: WP_050477243.1

11. Glutaryl-CoA dehydrogenase (citosol), EC 1.3.99.7
   FAD + H+ + Glutaryl-CoA => Crotonoyl-CoA + CO2 + FADH2  (cytosol)

Genes: WP_050478670.1, WP_050477243.1, WP_050476120.1, WP_050477242.1